# Cytoskeleton organisation > nuclear dynamics > nuclear shape determination > lamin-like protein (CRWN)

Organism: Avicennia marina
Source: MapMan bin assignment (PLAZA 5.0)

Genes assigned to this bin (4):
- MSTRG.23648
- MSTRG.2942
- MSTRG.23825
- MSTRG.810

Identifier: 20.4.3.1
Parent bin: Cytoskeleton organisation > nuclear dynamics > nuclear shape determination
